Type X secretion system in Thiocapsa bogorovii BBS

Genome GCF_021228795.1 (Gammaproteobacteria); 1 of 6 orthologous groups present.

- ChiX, Type X secretion system peptidoglycan hydrolase component ChiX (COG6078): LT988_RS23160 (WP_232407874.1, 246 aa)
Not found in this genome: ChiW (COG6077), ChiY (COG6079), ChiZ (COG6080), LydA (COG6081), ZliS (COG3926)
